Organism: Mus musculus (translated from human by orthology)
Modification: phosphorylation
Evidence: text mining, prediction, high-throughput screens or automatic expansion of pathway diagrams; not curated as such by hand; the effect may be indirect

Proteins and sites reported downstream:
Mapk14: Thr180 [Reactome]; Tyr182 [Reactome]

Upstream protein: Gna11
Protein name: Guanine nucleotide-binding protein subunit alpha-11